Glycolysis in Clavibacter sepedonicus

Class: Carbohydrate degradation. Proteins placed by automatic annotation (unreviewed entries).

Sub-pathway: D-glyceraldehyde 3-phosphate and glycerone phosphate from D-glucose
Step 3 of 4: 6-phosphofructokinase (EC 2.7.1.11). Genes: pfkA (CMS2832, B0RBK7)
  beta-D-fructose 6-phosphate + ATP = beta-D-fructose 1,6-bisphosphate + ADP + H(+) [RHEA:16109]
Step 4 of 4: fructose-bisphosphate aldolase (EC 4.1.2.13). Genes: fba (CMS2413, B0RH19)
  beta-D-fructose 1,6-bisphosphate = D-glyceraldehyde 3-phosphate + dihydroxyacetone phosphate [RHEA:14729]

Sub-pathway: D-glyceraldehyde 3-phosphate from glycerone phosphate
Step 1 of 1: triose-phosphate isomerase (EC 5.3.1.1). Genes: tpiA (CMS1986, B0REJ1), tpiA (CMS2381, B0RGQ7)
  D-glyceraldehyde 3-phosphate = dihydroxyacetone phosphate [RHEA:18585]

Sub-pathway: pyruvate from D-glyceraldehyde 3-phosphate
Step 5 of 5: pyruvate kinase (EC 2.7.1.40). Genes: pyk (CMS2004, B0RET6)
  pyruvate + ATP = phosphoenolpyruvate + ADP + H(+) [RHEA:18157]
